Organism: Anaerobacillus alkaliphilus. Proteins placed by automatic annotation (unreviewed entries).

Sub-pathway: 2-dehydro-3-deoxy-D-gluconate from pectin
Step 4 of 5: 5-dehydro-4-deoxy-D-glucuronate isomerase (EC 5.3.1.17). Genes: kduI (DS745_08455, A0A4Q0VTZ2)
  5-dehydro-4-deoxy-D-glucuronate = 3-deoxy-D-glycero-2,5-hexodiulosonate [RHEA:23896]

Pathway: pectin degradation (glycan metabolism) in Anaerobacillus alkaliphilus.
